Pyrimidine degradation in Bathymodiolus thermophilus thioautotrophic gill symbiont EPR9N

Genome GCF_003711265.1 (Gammaproteobacteria); 2 of 7 orthologous groups present.

- RidA, Enamine deaminase RidA (COG0251; EC 3.5.99.10): MS2017_RS01510 (WP_071563496.1, 129 aa)
- NfnB, Malonic semialdehyde reductase (COG0778; EC 1.1.1.298): MS2017_RS08320 (WP_071563732.1, 193 aa), MS2017_RS09030 (WP_122951971.1, 218 aa)
Not found in this genome: SsuD (COG2141), PncA (COG1335), YdfG (COG4221), RutF (COG1853), UraA (COG2233)
